Arginine biosynthesis - Pukyongiella litopenaei
KEGG pathway thas00220
Organism: Pukyongiella litopenaei (Prokaryotes > Bacteria > Alphaproteobacteria > Pukyongiella)
The steps and any description are KEGG's general ones. This genome's genes are matched to them by orthology.
Class: Metabolism > Amino acid metabolism

[Ornithine biosynthesis, glutamate => ornithine (module M00028, complete in this genome)]
1) L-Glutamate => N-Acetyl-L-glutamate. Acetyl-CoA + L-Glutamate <=> CoA + N-Acetyl-L-glutamate (R00259, EC 2.3.1.1). Catalysed by glutamate N-acetyltransferase / amino-acid N-acetyltransferase: argJ (C6Y53_09330).
2) N-Acetyl-L-glutamate => N-Acetyl-L-glutamate 5-phosphate. ATP + N-Acetyl-L-glutamate <=> ADP + N-Acetyl-L-glutamate 5-phosphate (R02649, EC 2.7.2.8). Catalysed by acetylglutamate kinase: argB (C6Y53_11930).
3) N-Acetyl-L-glutamate 5-phosphate => N-Acetyl-L-glutamate 5-semialdehyde. N-Acetyl-L-glutamate 5-semialdehyde + Orthophosphate + NADP+ <=> N-Acetyl-L-glutamate 5-phosphate + NADPH + H+ (R03443, EC 1.2.1.38). Catalysed by N-acetyl-gamma-glutamyl-phosphate reductase: C6Y53_15825.
4) N-Acetyl-L-glutamate 5-semialdehyde => N-Acetylornithine. N-Acetylornithine + 2-Oxoglutarate <=> N-Acetyl-L-glutamate 5-semialdehyde + L-Glutamate (R02283, EC 2.6.1.11). Catalysed by acetylornithine/N-succinyldiaminopimelate aminotransferase: C6Y53_14215.
5) N-Acetylornithine <=> L-Ornithine. N-Acetylornithine + L-Glutamate <=> L-Ornithine + N-Acetyl-L-glutamate (R02282, EC 2.3.1.35). Catalysed by glutamate N-acetyltransferase / amino-acid N-acetyltransferase: argJ.

[Arginine biosynthesis, ornithine => arginine (module M00844, complete in this genome)]
1) Carbamoyl phosphate + L-Ornithine => L-Citrulline. Carbamoyl phosphate + L-Ornithine <=> Orthophosphate + L-Citrulline (R01398, EC 2.1.3.3). Catalysed by ornithine carbamoyltransferase: argF (C6Y53_14220).
2) L-Citrulline + L-Aspartate => N-(L-Arginino)succinate. ATP + L-Citrulline + L-Aspartate <=> AMP + Diphosphate + N-(L-Arginino)succinate (R01954, EC 6.3.4.5). Catalysed by argininosuccinate synthase: C6Y53_09185.
3) N-(L-Arginino)succinate => L-Arginine + Fumarate. N-(L-Arginino)succinate <=> Fumarate + L-Arginine (R01086, EC 4.3.2.1). Catalysed by argininosuccinate lyase: argH (C6Y53_08040).

[Ornithine-ammonia cycle (module M00978, partly present)]
1) Ammonia => L-Glutamine. ATP + L-Glutamate + Ammonia <=> ADP + Orthophosphate + L-Glutamine (R00253, EC 6.3.1.2). Catalysed by glutamine synthetase: glnA (C6Y53_05905), C6Y53_15310, C6Y53_18340, C6Y53_18350.
2) L-Glutamine => Carbamoyl phosphate. 2 ATP + L-Glutamine + HCO3- + H2O <=> 2 ADP + Orthophosphate + L-Glutamate + Carbamoyl phosphate (R00575, EC 6.3.5.5). Catalysed by carbamoyl-phosphate synthase large subunit: carB (C6Y53_02515); carbamoyl-phosphate synthase small subunit: carA (C6Y53_15765).
3) Carbamoyl phosphate => L-Citrulline. Reaction R01398 (argF), as in step 1 of module M00844.
4) L-Citrulline => N-(L-Arginino)succinate. Reaction R01954 (C6Y53_09185), as in step 2 of module M00844.
5) N-(L-Arginino)succinate => L-Arginine. Reaction R01086 (argH), as in step 3 of module M00844.
6) L-Arginine => CO2 + Ammonia. Reaction R13308. No gene is listed for this step.

[Further reactions]
- L-Arginine => L-Ornithine + Urea. L-Arginine + H2O <=> L-Ornithine + Urea (R00551, EC 3.5.3.1). Catalysed by arginase: rocF (C6Y53_00120).
- L-Glutamate <=> Ammonia. L-Glutamate + NAD+ + H2O <=> 2-Oxoglutarate + Ammonia + NADH + H+ (R00243, EC 1.4.1.3). Catalysed by glutamate dehydrogenase (NAD(P)+): C6Y53_00035.
- L-Glutamate <=> Ammonia. L-Glutamate + NADP+ + H2O <=> 2-Oxoglutarate + Ammonia + NADPH + H+ (R00248, EC 1.4.1.3). Catalysed by glutamate dehydrogenase (NAD(P)+): C6Y53_00035.
- L-Glutamine => Ammonia. L-Glutamine + H2O <=> L-Glutamate + Ammonia (R00256, EC 3.5.1.2, 6.3.5.5). Catalysed by carbamoyl-phosphate synthase large subunit: carB; carbamoyl-phosphate synthase small subunit: carA; phosphoribosylformylglycinamidine synthase subunit PurQ / glutaminase: purQ (C6Y53_01860).
- 2-Oxoglutarate => L-Glutamate. L-Aspartate + 2-Oxoglutarate <=> Oxaloacetate + L-Glutamate (R00355, EC 2.6.1.1). Catalysed by aspartate aminotransferase: C6Y53_01660, C6Y53_06760; aspartate aminotransferase: C6Y53_14895.

[Modules complete in this genome]
- Ornithine biosynthesis, glutamate => ornithine (M00028)
- Arginine biosynthesis, ornithine => arginine (M00844)
